Organism: Hymenobacter chitinivorans DSM 11115. Proteins placed by automatic annotation (unreviewed entries).

Sub-pathway: acetyl-CoA from acetate
Step 1 of 2: acetate kinase (EC 2.7.2.1). Genes: ackA (CLV45_1335, A0A2M9BPR0)
  acetate + ATP = acetyl phosphate + ADP [RHEA:11352]
Step 2 of 2: phosphate acetyltransferase (EC 2.3.1.8). Genes: CLV45_1332 (A0A2M9BPP5)
  acetyl-CoA + phosphate = acetyl phosphate + CoA [RHEA:19521]

Pathway: acetyl-CoA biosynthesis (metabolic intermediate biosynthesis) in Hymenobacter chitinivorans DSM 11115.
